Cobalamin transport and metabolism - Vagococcus intermedius
KEGG pathway vie04980
Organism: Vagococcus intermedius (Prokaryotes > Bacteria > Bacilli > Vagococcus)
Derived from the reference map by orthology, which does not show that the pathway is active here.
Class: Organismal Systems > Digestive system

[Interactions and regulation (reference wiring, genes placed by orthology)]
  OL234_06980 [MMAB]/OL234_07295 [MMAB] activates Cob(II)alamin by binding.

[Genes]
  OL234_06980: cob(I)yrinic acid a,c-diamide adenosyltransferase [K00798; EC 2.5.1.17]
  OL234_07295: cob(I)yrinic acid a,c-diamide adenosyltransferase [K00798; EC 2.5.1.17]
  OL234_07310: homocysteine S-methyltransferase family protein [K00548; EC 2.1.1.13]
